Organism: Brassica oleracea
Source: MapMan bin assignment (PLAZA 5.0)

Component TRAPPC8/TRS85 (2):
BolC3t13384H, BolC9t58910H

Component TRAPPC11 (1):
BolC3t21644H

Component TRAPPC12 (1):
BolC3t20094H

MapMan bin: Vesicle trafficking > post-Golgi trafficking > vesicle tethering > TRAPP-III-complex-specific components
Identifier: 22.3.4.7
Parent bin: Vesicle trafficking > post-Golgi trafficking > vesicle tethering
Child terms with annotated genes: Vesicle trafficking > post-Golgi trafficking > vesicle tethering > TRAPP-III-complex-specific components > component TRAPPC8/TRS85 (2); Vesicle trafficking > post-Golgi trafficking > vesicle tethering > TRAPP-III-complex-specific components > component TRAPPC11 (1); Vesicle trafficking > post-Golgi trafficking > vesicle tethering > TRAPP-III-complex-specific components > component TRAPPC12 (1)
